Organism: Tilletiaria anomala UBC 951. Proteins placed by automatic annotation (unreviewed entries).

Member: thymidylate synthase (EC 2.1.1.45). Genes: K437DRAFT_278827 (A0A066VWB8)
  dUMP + (6R)-5,10-methylene-5,6,7,8-tetrahydrofolate = 7,8-dihydrofolate + dTMP [RHEA:12104]

Pathway: dTTP biosynthesis (pyrimidine metabolism) in Tilletiaria anomala UBC 951.
